Lipid metabolism > glycerolipid biosynthesis > phosphatidylglycerol > CDP-diacylglycerol synthase
Lotus japonicus, MapMan bin assignment (PLAZA 5.0)

Identifier: 5.2.7.1
Parent bin: Lipid metabolism > glycerolipid biosynthesis > phosphatidylglycerol

Genes assigned to this bin (3):
- Lj6g0011922
- Lj2g0021616
- LjContig00272g0017447
